Proteasome - Nestor notabilis (Kea)
KEGG pathway nnt03050
Organism: Nestor notabilis (Kea) (Eukaryotes > Animals > Birds > Psittaciformes)
The steps and any description are KEGG's general ones. This genome's genes are matched to them by orthology.
Class: Genetic Information Processing > Folding, sorting and degradation

Genes
PSMD3 (104404003): 26S proteasome non-ATPase regulatory subunit 3 [K03033]
PSMD9 (104409976): 26S proteasome non-ATPase regulatory subunit 9 [K06693]
PSMD12 (104404317): 26S proteasome non-ATPase regulatory subunit 12 [K03035]
PSMD11 (104410524): LOW QUALITY PROTEIN: 26S proteasome non-ATPase regulatory subunit 11 [K03036]
PSMD6 (104402749): 26S proteasome non-ATPase regulatory subunit 6 [K03037]
PSMD7 (104404500): 26S proteasome non-ATPase regulatory subunit 7 [K03038]
PSMD13 (104413553): 26S proteasome non-ATPase regulatory subunit 13 [K03039]
PSMD14 (104407371): 26S proteasome non-ATPase regulatory subunit 14 [K03030]
SEM1 (104405704): 26S proteasome complex subunit DSS1 [K10881]
PSMD4 (104408014): 26S proteasome non-ATPase regulatory subunit 4 [K03029]
PSMD2 (104413285): 26S proteasome non-ATPase regulatory subunit 2 isoform X1 [K03028]
PSMD1 (104405038): 26S proteasome non-ATPase regulatory subunit 1 [K03032]
ADRM1 (104399867): proteasomal ubiquitin receptor ADRM1 isoform X1 [K06691]
PSMC2 (104400141): 26S protease regulatory subunit 7 [K03061]
PSMC1 (104406044): LOW QUALITY PROTEIN: 26S protease regulatory subunit 4 [K03062]
PSMC6 (104403110): 26S protease regulatory subunit 10B [K03064]
PSMC3 (104412702): 26S protease regulatory subunit 6A [K03065]
PSMC4 (104404468): 26S protease regulatory subunit 6B [K03063]
PSME3 (104411542): proteasome activator complex subunit 3 [K06698]
104410827: LOW QUALITY PROTEIN: proteasome activator complex subunit 4-like [K06699]
PSMA6 (104404536): proteasome subunit alpha type-6 [K02730; EC 3.4.25.1]
PSMA2 (104412647): proteasome subunit alpha type-2 [K02726; EC 3.4.25.1]
PSMA4 (104400466): proteasome subunit alpha type-4 [K02728; EC 3.4.25.1]
PSMA7 (104411645): proteasome subunit alpha type-7 [K02731; EC 3.4.25.1]
PSMA5 (104404950): proteasome subunit alpha type-5 [K02729; EC 3.4.25.1]
PSMA1 (104412115): LOW QUALITY PROTEIN: proteasome subunit alpha type-1 [K02725; EC 3.4.25.1]
PSMA3 (104409985): proteasome subunit alpha type-3 [K02727; EC 3.4.25.1]
104413627: LOW QUALITY PROTEIN: proteasome subunit beta type-7-like [K02739; EC 3.4.25.1]
PSMB3 (104403701): proteasome subunit beta type-3 [K02735; EC 3.4.25.1]
PSMB2 (104400514): proteasome subunit beta type-2 [K02734; EC 3.4.25.1]
PSMB1 (104412286): proteasome subunit beta type-1 [K02732; EC 3.4.25.1]
IFNG (104405137): interferon gamma [K04687]
PSMF1 (104405691): proteasome inhibitor PI31 subunit [K06700]
POMP (104400608): proteasome maturation protein [K11599]
